A KEGG organism pathway
Organism: Polynucleobacter yangtzensis (Prokaryotes > Bacteria > Betaproteobacteria > Polynucleobacter)
Genes are placed on KEGG's reference pathway by orthology. The organism may not use every step.

[Reaction sequence 1 (genes listed for only part of it)]
1. CO2 + D-Ribulose 1,5-bisphosphate => 3-Phospho-D-glycerate. Reaction R00024. No gene is listed for this step.
2. 3-Phospho-D-glycerate => 3-Phospho-D-glyceroyl phosphate. ATP + 3-Phospho-D-glycerate <=> ADP + 3-Phospho-D-glyceroyl phosphate (R01512, EC 2.7.2.3). Catalysed by phosphoglycerate kinase: pgk (PKF023_16610).
3. 3-Phospho-D-glyceroyl phosphate => D-Glyceraldehyde 3-phosphate. D-Glyceraldehyde 3-phosphate + Orthophosphate + NAD+ <=> 3-Phospho-D-glyceroyl phosphate + NADH + H+ (R01061, EC 1.2.1.12). Catalysed by glyceraldehyde 3-phosphate dehydrogenase (phosphorylating): hexC (PKF023_02370).
4. D-Glyceraldehyde 3-phosphate <=> Glycerone phosphate (R01015, EC 5.3.1.1). Catalysed by triosephosphate isomerase (TIM): tpiA (PKF023_10530).
5. D-Glyceraldehyde 3-phosphate + Glycerone phosphate => D-Fructose 1,6-bisphosphate. D-Fructose 1,6-bisphosphate <=> Glycerone phosphate + D-Glyceraldehyde 3-phosphate (R01068, EC 4.1.2.13). Catalysed by fructose-bisphosphate aldolase, class II: cbbA (PKF023_16590).
6. D-Fructose 1,6-bisphosphate => D-Fructose 6-phosphate. D-Fructose 1,6-bisphosphate + H2O <=> D-Fructose 6-phosphate + Orthophosphate (R00762, EC 3.1.3.11). Catalysed by fructose-1,6-bisphosphatase I: fbp (PKF023_12560).
7. D-Fructose 6-phosphate + D-Glyceraldehyde 3-phosphate <=> D-Erythrose 4-phosphate + D-Xylulose 5-phosphate (R01067, EC 2.2.1.1). Catalysed by transketolase: tktA (PKF023_02360).
8. D-Erythrose 4-phosphate + Glycerone phosphate => Sedoheptulose 1,7-bisphosphate. Sedoheptulose 1,7-bisphosphate <=> Glycerone phosphate + D-Erythrose 4-phosphate (R01829, EC 4.1.2.13). Catalysed by fructose-bisphosphate aldolase, class II: cbbA.
9. From the product of step 7: D-Erythrose 4-phosphate + D-Fructose 6-phosphate => Sedoheptulose 7-phosphate + D-Glyceraldehyde 3-phosphate. Sedoheptulose 7-phosphate + D-Glyceraldehyde 3-phosphate <=> D-Erythrose 4-phosphate + D-Fructose 6-phosphate (R08575, EC 2.2.1.2). Catalysed by transaldolase: tal (PKF023_07530).
10. From the product of step 8: Sedoheptulose 1,7-bisphosphate => Sedoheptulose 7-phosphate. Reaction R01845. No gene is listed for this step.
11. Sedoheptulose 7-phosphate + D-Glyceraldehyde 3-phosphate <=> D-Ribose 5-phosphate + D-Xylulose 5-phosphate (R01641, EC 2.2.1.1). Catalysed by transketolase: tktA.
12. D-Ribose 5-phosphate <=> D-Ribulose 5-phosphate (R01056, EC 5.3.1.6). Catalysed by ribose 5-phosphate isomerase A: rpiA (PKF023_07540).
13. From the product of step 11: D-Xylulose 5-phosphate => D-Ribulose 5-phosphate. D-Ribulose 5-phosphate <=> D-Xylulose 5-phosphate (R01529, EC 5.1.3.1). Catalysed by ribulose-phosphate 3-epimerase: PKF023_01530.
14. D-Ribulose 5-phosphate => D-Ribulose 1,5-bisphosphate. Reaction R01523. No gene is listed for this step.

[Further reactions]
- Oxaloacetate => (S)-Malate. (S)-Malate + NAD+ <=> Oxaloacetate + NADH + H+ (R00342, EC 1.1.1.37). Catalysed by malate dehydrogenase: mdH (PKF023_07940).
- (S)-Malate <=> Pyruvate + CO2. (S)-Malate + NADP+ <=> Pyruvate + CO2 + NADPH + H+ (R00216, EC 1.1.1.40). Catalysed by malate dehydrogenase (oxaloacetate-decarboxylating)(NADP+): maeB (PKF023_02330).

Name of this pathway: Carbon fixation in photosynthetic organisms - Polynucleobacter yangtzensis
KEGG pathway pyt00710
Class: Metabolism > Energy metabolism
